Phytohormone action > signalling peptides > CRP (cysteine-rich-peptide) category > RALF/RALFL-peptide activity
Brassica oleracea, MapMan bin assignment (PLAZA 5.0)

Identifier: 11.10.2.4
Parent bin: Phytohormone action > signalling peptides > CRP (cysteine-rich-peptide) category
Child terms with annotated genes: Phytohormone action > signalling peptides > CRP (cysteine-rich-peptide) category > RALF/RALFL-peptide activity > RALF/RALFL-precursor polypeptide (42); Phytohormone action > signalling peptides > CRP (cysteine-rich-peptide) category > RALF/RALFL-peptide activity > RALF-peptide receptor (CrRLK1L) (25); Phytohormone action > signalling peptides > CRP (cysteine-rich-peptide) category > RALF/RALFL-peptide activity > receptor CrRLK1L chaperone (LLG) (9)

Phytohormone action > signalling peptides > CRP (cysteine-rich-peptide) category > RALF/RALFL-peptide activity > RALF/RALFL-precursor polypeptide (42):
BolC5t34832H BolC3t14992H BolC9t59898H BolC4t23109H BolC7t45267H BolC9t54953H BolC9t54951H BolC3t16435H BolC1t03808H BolC2t06606H BolC5t33726H BolC9t54950H BolC1t05693H BolC9t54952H BolC9t53514H BolC1t03935H BolC8t48087H BolC7t41541H BolC7t42989H BolC8t51881H BolC5t28935H BolC5t31427H BolC4t27801H BolC8t47599H BolC2t08092H
BolC4t25761H BolC1t03807H BolC3t19750H BolC7t41833H BolC3t17114H BolC7t42221H BolC8t46833H BolC9t54335H BolC9t54016H BolC9t54947H BolC9t54955H BolC2t12525H BolC7t45509H BolC2t09799H BolC7t45511H BolC9t54949H BolC9t54948H

Phytohormone action > signalling peptides > CRP (cysteine-rich-peptide) category > RALF/RALFL-peptide activity > RALF-peptide receptor (CrRLK1L) (25):
BolC1t00040H, BolC1t02833H, BolC1t03284H, BolC2t11837H, BolC3t14129H, BolC3t14999H, BolC3t15612H, BolC3t19319H, BolC3t20018H, BolC4t26134H, BolC4t26135H, BolC4t26662H, BolC4t26835H, BolC4t26839H, BolC5t31693H, BolC7t44554H, BolC7t44901H, BolC7t45154H, BolC7t46747H, BolC8t50291H, BolC8t50315H, BolC8t51571H, BolC9t53728H, BolC9t57343H, BolC9t58084H

Phytohormone action > signalling peptides > CRP (cysteine-rich-peptide) category > RALF/RALFL-peptide activity > receptor CrRLK1L chaperone (LLG) (9):
BolC1t02423H BolC2t07660H BolC3t14029H BolC3t14032H BolC7t45981H BolC9t53685H BolC9t53687H BolC9t57589H BolC9t57592H
